Gluconeogenesis in Gluconacetobacter asukensis

Class: Carbohydrate biosynthesis. Proteins placed by automatic annotation (unreviewed entries).

Member: pyruvate, water dikinase (EC 2.7.9.2). Genes: ppsA (HLH35_17355, A0A7W4P1E2)
  pyruvate + ATP + H2O = phosphoenolpyruvate + AMP + phosphate + 2 H(+) [RHEA:11364]
Member: triose-phosphate isomerase (EC 5.3.1.1). Genes: tpiA (HLH35_07400, A0A7W4J007)
  D-glyceraldehyde 3-phosphate = dihydroxyacetone phosphate [RHEA:18585]
Member: phosphoenolpyruvate carboxykinase (ATP) (EC 4.1.1.49). Genes: pckA (HLH35_14585, A0A7W4J2E9)
  oxaloacetate + ATP = phosphoenolpyruvate + ADP + CO2 [RHEA:18617]
